Serine biosynthesis in Boudabousia tangfeifanii VUL4 3

Genome GCF_001856685.1 (Actinomycetota); 2 of 4 orthologous groups present.

- SerB, Phosphoserine phosphatase (COG0560; EC 3.1.3.3): BK816_RS07585 (WP_071164635.1, 274 aa)
  (1) O-phospho-L-serine + H2O = L-serine + phosphate. (2) O-phospho-D-serine + H2O = D-serine + phosphate
- GlyA, Glycine/serine hydroxymethyltransferase (COG0112; EC 2.1.2.1): BK816_RS06650 (WP_071164470.1, 428 aa)
  (6R)-5,10-methylene-5,6,7,8-tetrahydrofolate + glycine + H2O = (6S)-5,6,7,8-tetrahydrofolate + L-serine
Not found in this genome: SerA (COG0111), SerC (COG1932)
